AMP biosynthesis via salvage pathway in Candidatus Rickettsiella viridis

Class: Purine metabolism. Proteins placed by automatic annotation (unreviewed entries).

Sub-pathway: AMP from ADP
Step 1 of 1: adenylate kinase (EC 2.7.4.3). Genes: adk (RVIR1_12330, A0A2Z5V5K5)
  AMP + ATP = 2 ADP [RHEA:12973]
